MapMan bin: Protein translocation > mitochondrion > inner mitochondrion membrane presequence-dependent insertion system
Species: Hordeum vulgare
Database: MapMan bin assignment (PLAZA 5.0)
Identifier: 23.2.5
Parent bin: Protein translocation > mitochondrion
Child terms with annotated genes: Protein translocation > mitochondrion > inner mitochondrion membrane presequence-dependent insertion system > membrane insertase (Oxa1) (3)

Protein translocation > mitochondrion > inner mitochondrion membrane presequence-dependent insertion system > membrane insertase (Oxa1) (3):
- Horvu_MOREX_1H01G305100
- Horvu_MOREX_4H01G515200
- Horvu_MOREX_1H01G305400
